# Protein export - Nitrosopumilus sp. K4
KEGG pathway nip03060
Organism: Nitrosopumilus sp. K4 (Prokaryotes > Archaea > Nitrososphaerota > Nitrosopumilus)
Projected from a reference pathway through KEGG orthologs, so not all of it need apply to this organism.
Class: Genetic Information Processing > Folding, sorting and degradation

Genes
  secY (NsoK4_06540): preprotein translocase subunit SecY [K03076]
  ffh (NsoK4_05700): signal recognition particle protein [K03106; EC 3.6.5.4]
  ffs (NsoK4_08600): signal recognition particle sRNA [K01983]
  ftsY (NsoK4_06570): signal recognition particle-docking protein FtsY [K03110]
  NsoK4_06615: protein translocase SEC61 complex subunit gamma [K07342]
  NsoK4_05780: hypothetical protein [K03105]
  NsoK4_01475: twin-arginine translocase TatA/TatE family subunit [K03116]
  NsoK4_03675: twin-arginine translocase TatA/TatE family subunit [K03116]
  tatC (NsoK4_03680): twin-arginine translocase subunit TatC [K03118]
  NsoK4_07875: signal peptidase I [K13280; EC 3.4.21.89]
